# Protein homeostasis > ubiquitin-proteasome system > ubiquitin-fold protein deconjugation

Organism: Helianthus annuus
Source: MapMan bin assignment (PLAZA 5.0)

Protein homeostasis > ubiquitin-proteasome system > ubiquitin-fold protein deconjugation > ubiquitin deconjugation (56):
- HanXRQChr01g0009371
- HanXRQChr01g0010511
- HanXRQChr01g0011511
- HanXRQChr01g0020841
- HanXRQChr01g0022461
- HanXRQChr01g0027611
- HanXRQChr02g0047521
- HanXRQChr02g0053321
- HanXRQChr03g0080841
- HanXRQChr03g0082331
- HanXRQChr04g0106651
- HanXRQChr04g0111421
- HanXRQChr05g0140121
- HanXRQChr05g0145641
- HanXRQChr05g0159371
- HanXRQChr06g0166701
- HanXRQChr07g0194491
- HanXRQChr07g0197021
- HanXRQChr07g0204561
- HanXRQChr08g0207541
- HanXRQChr08g0231101
- HanXRQChr08g0231261
- HanXRQChr08g0233871
- HanXRQChr09g0250901
- HanXRQChr09g0276341
- HanXRQChr10g0295891
- HanXRQChr10g0313751
- HanXRQChr11g0321601
- HanXRQChr11g0329981
- HanXRQChr11g0347661
- HanXRQChr11g0350351
- HanXRQChr12g0357681
- HanXRQChr12g0364511
- HanXRQChr12g0373551
- HanXRQChr13g0389281
- HanXRQChr13g0389811
- HanXRQChr13g0397601
- HanXRQChr13g0398641
- HanXRQChr13g0401471
- HanXRQChr13g0406391
- HanXRQChr13g0420741
- HanXRQChr14g0438001
- HanXRQChr14g0446061
- HanXRQChr14g0451561
- HanXRQChr14g0452601
- HanXRQChr14g0453171
- HanXRQChr14g0456711
- HanXRQChr15g0490771
- HanXRQChr16g0511311
- HanXRQChr16g0511641
- HanXRQChr16g0513251
- HanXRQChr16g0514261
- HanXRQChr17g0534101
- HanXRQChr17g0536381
- HanXRQChr17g0559151
- HanXRQChr17g0561191

Protein homeostasis > ubiquitin-proteasome system > ubiquitin-fold protein deconjugation > SUMO deconjugation (13):
HanXRQChr03g0081551, HanXRQChr04g0110741, HanXRQChr05g0163371, HanXRQChr06g0173971, HanXRQChr10g0279771, HanXRQChr10g0287331, HanXRQChr10g0289961, HanXRQChr12g0368581, HanXRQChr15g0468291, HanXRQChr15g0484871, HanXRQChr15g0490121, HanXRQChr16g0497711, HanXRQChr17g0538731

Protein homeostasis > ubiquitin-proteasome system > ubiquitin-fold protein deconjugation > RUB deconjugation (21):
HanXRQChr01g0011511 HanXRQChr02g0039161 HanXRQChr02g0040181 HanXRQChr02g0046721 HanXRQChr02g0051371 HanXRQChr03g0066481 HanXRQChr03g0076651 HanXRQChr04g0125421 HanXRQChr06g0167931 HanXRQChr06g0178281 HanXRQChr07g0198311 HanXRQChr08g0231101 HanXRQChr09g0239891 HanXRQChr13g0393921 HanXRQChr13g0409281 HanXRQChr13g0414471 HanXRQChr14g0450901 HanXRQChr16g0511641 HanXRQChr16g0523641 HanXRQChr17g0533271 HanXRQChr17g0560011

Protein homeostasis > ubiquitin-proteasome system > ubiquitin-fold protein deconjugation > UFM deconjugation (1):
HanXRQChr05g0156141

Identifier: 19.2.3
Parent bin: Protein homeostasis > ubiquitin-proteasome system
Child terms with annotated genes: Protein homeostasis > ubiquitin-proteasome system > ubiquitin-fold protein deconjugation > ubiquitin deconjugation (56); Protein homeostasis > ubiquitin-proteasome system > ubiquitin-fold protein deconjugation > SUMO deconjugation (13); Protein homeostasis > ubiquitin-proteasome system > ubiquitin-fold protein deconjugation > RUB deconjugation (21); Protein homeostasis > ubiquitin-proteasome system > ubiquitin-fold protein deconjugation > UFM deconjugation (1)
